One subsystem of KBase model GCF_000027145.1, a genome-scale metabolic model of Listeria seeligeri serovar 1/2b str. SLCC3954: 11 reactions and 14 genes.
The model file names no subsystems; reactions are grouped by the subsystem or pathway that their identifiers have in BiGG, VMH, KEGG or MetaCyc, so a group may be only a fragment of its pathway.

1. L-Alanine:NAD+ oxidoreductase (deaminating), EC 1.4.1.1
   H2O + NAD + L-Alanine <-> NADH + NH3 + Pyruvate + H+  (cytosol)
   Genes: ald [LSE_RS07430]

2. L-Asparagine amidohydrolase, EC 3.5.1.1, 3.5.1.38
   H2O + L-Asparagine <-> NH3 + L-Aspartate  (cytosol)
   Genes: LSE_RS09700

3. L-Aspartic acid:oxygen oxidoreductase (deaminating), EC 1.4.3.16, 1.4.3.2
   H2O + O2 + L-Aspartate -> NH3 + H2O2 + Oxaloacetate  (cytosol)
   Genes: nadB [LSE_RS10090]

4. L-Aspartate:2-oxoglutarate aminotransferase, EC 2.6.1.1
   2-Oxoglutarate + L-Aspartate <-> L-Glutamate + Oxaloacetate  (cytosol)
   Genes: LSE_RS11250 and LSE_RS09485

5. L-glutamine:D-fructose-6-phosphate isomerase (deaminating), EC 2.6.1.16
   L-Glutamine + D-fructose-6-phosphate <-> L-Glutamate + D-Glucosamine phosphate  (cytosol)
   Genes: glmS [LSE_RS03230]

6. L-Glutamate:ammonia ligase (ADP-forming), EC 6.3.1.2
   ATP + NH3 + L-Glutamate -> ADP + Phosphate + L-Glutamine + H+  (cytosol)
   Genes: glnA [LSE_RS06045]

7. L-Glutamate:NADP+ oxidoreductase (transaminating), EC 1.4.1.13
   NADP + 2 L-Glutamate <-> NADPH + 2-Oxoglutarate + L-Glutamine + H+  (cytosol)
   Genes: gltB [LSE_RS08595] and LSE_RS08590

8. L-Glutamate:NADP+ oxidoreductase (deaminating), EC 1.4.1.3, 1.4.1.4
   H2O + NADP + L-Glutamate <-> NADPH + NH3 + 2-Oxoglutarate + H+  (cytosol)
   Genes: gdhA [LSE_RS02350]

9. L-glutamate 1-carboxy-lyase (4-aminobutanoate-forming), EC 4.1.1.15
   L-Glutamate + H+ -> CO2 + GABA  (cytosol)
   Genes: LSE_RS11865 and LSE_RS11445

10. L-Citrulline:L-aspartate ligase (AMP-forming), EC 6.3.4.5
   ATP + L-Aspartate + Citrulline <-> PPi + AMP + 2 H+ + L-Argininosuccinate  (cytosol)
   Genes: LSE_RS10465

11. 2-(Nomega-L-arginino)succinate arginine-lyase (fumarate-forming), EC 4.3.2.1
   L-Argininosuccinate <-> L-Arginine + Fumarate  (cytosol)
   Genes: argH [LSE_RS10470]

Subsystem: Alanine, aspartate and glutamate metabolism